S-adenosylmethioninamine biosynthesis in Carboxydocella thermautotrophica DSM 16521

Class: Amine and polyamine biosynthesis. Proteins placed by automatic annotation (unreviewed entries).

Sub-pathway: S-adenosylmethioninamine from S-adenosyl-L-methionine
Step 1 of 1: adenosylmethionine decarboxylase (EC 4.1.1.50). Genes: speH (SAMN02745885_01421, A0A1T4PVG6)
  S-adenosyl-L-methionine + H(+) = S-adenosyl 3-(methylsulfanyl)propylamine + CO2 [RHEA:15981]
